MapMan bin: Protein modification > glycosylation > N-linked glycosylation > dolichol-phosphate-linked oligosaccharide precursor assembly
Species: Zostera marina
Database: MapMan bin assignment (PLAZA 5.0)
Identifier: 18.1.1.4
Parent bin: Protein modification > glycosylation > N-linked glycosylation
Child terms with annotated genes: Protein modification > glycosylation > N-linked glycosylation > dolichol-phosphate-linked oligosaccharide precursor assembly > UDP-N-acetylglucosamine-phosphate transferase (ALG7) (1); Protein modification > glycosylation > N-linked glycosylation > dolichol-phosphate-linked oligosaccharide precursor assembly > alpha-1,3-glucosyltransferase (ALG8) (1); Protein modification > glycosylation > N-linked glycosylation > dolichol-phosphate-linked oligosaccharide precursor assembly > alpha-1,2 glucosyltransferase (ALG10) (1); Protein modification > glycosylation > N-linked glycosylation > dolichol-phosphate-linked oligosaccharide precursor assembly > flippase (RFT1) (1); Protein modification > glycosylation > N-linked glycosylation > dolichol-phosphate-linked oligosaccharide precursor assembly > ALG13-ALG14 UDP-N-acetylglucosamine transferase heterodimer (2); Protein modification > glycosylation > N-linked glycosylation > dolichol-phosphate-linked oligosaccharide precursor assembly > beta-1,4-mannosyl-transferase (ALG1) (1); Protein modification > glycosylation > N-linked glycosylation > dolichol-phosphate-linked oligosaccharide precursor assembly > alpha-1,3/1,6-mannosyltransferase (ALG2) (1); Protein modification > glycosylation > N-linked glycosylation > dolichol-phosphate-linked oligosaccharide precursor assembly > alpha-1,2-mannosyltransferase (ALG11) (1); Protein modification > glycosylation > N-linked glycosylation > dolichol-phosphate-linked oligosaccharide precursor assembly > alpha-1,6 mannosyltransferase (ALG12) (1); Protein modification > glycosylation > N-linked glycosylation > dolichol-phosphate-linked oligosaccharide precursor assembly > alpha-1,3-mannosyltransferase (ALG3) (1); Protein modification > glycosylation > N-linked glycosylation > dolichol-phosphate-linked oligosaccharide precursor assembly > alpha-1,2-mannosyltransferase (ALG9) (3); Protein modification > glycosylation > N-linked glycosylation > dolichol-phosphate-linked oligosaccharide precursor assembly > alpha-1,3-glucosyltransferase (ALG6) (1)

Protein modification > glycosylation > N-linked glycosylation > dolichol-phosphate-linked oligosaccharide precursor assembly > UDP-N-acetylglucosamine-phosphate transferase (ALG7) (1):
Zosma01g38620

Protein modification > glycosylation > N-linked glycosylation > dolichol-phosphate-linked oligosaccharide precursor assembly > alpha-1,3-glucosyltransferase (ALG8) (1):
- Zosma06g05630

Protein modification > glycosylation > N-linked glycosylation > dolichol-phosphate-linked oligosaccharide precursor assembly > alpha-1,2 glucosyltransferase (ALG10) (1):
Zosma01g37240

Protein modification > glycosylation > N-linked glycosylation > dolichol-phosphate-linked oligosaccharide precursor assembly > flippase (RFT1) (1):
Zosma01g30720

Protein modification > glycosylation > N-linked glycosylation > dolichol-phosphate-linked oligosaccharide precursor assembly > ALG13-ALG14 UDP-N-acetylglucosamine transferase heterodimer (2):
- Zosma03g19130
- Zosma06g29800

Protein modification > glycosylation > N-linked glycosylation > dolichol-phosphate-linked oligosaccharide precursor assembly > beta-1,4-mannosyl-transferase (ALG1) (1):
Zosma01g15920

Protein modification > glycosylation > N-linked glycosylation > dolichol-phosphate-linked oligosaccharide precursor assembly > alpha-1,3/1,6-mannosyltransferase (ALG2) (1):
Zosma02g14720

Protein modification > glycosylation > N-linked glycosylation > dolichol-phosphate-linked oligosaccharide precursor assembly > alpha-1,2-mannosyltransferase (ALG11) (1):
Zosma03g29690

Protein modification > glycosylation > N-linked glycosylation > dolichol-phosphate-linked oligosaccharide precursor assembly > alpha-1,6 mannosyltransferase (ALG12) (1):
- Zosma01g21750

Protein modification > glycosylation > N-linked glycosylation > dolichol-phosphate-linked oligosaccharide precursor assembly > alpha-1,3-mannosyltransferase (ALG3) (1):
Zosma01g33560

Protein modification > glycosylation > N-linked glycosylation > dolichol-phosphate-linked oligosaccharide precursor assembly > alpha-1,2-mannosyltransferase (ALG9) (3):
Zosma03g33590, Zosma06g21570, Zosma189g00050

Protein modification > glycosylation > N-linked glycosylation > dolichol-phosphate-linked oligosaccharide precursor assembly > alpha-1,3-glucosyltransferase (ALG6) (1):
- Zosma01g20100
